Protein lipoylation via exogenous pathway in Aspergillus bombycis

Class: Protein modification. Proteins placed by automatic annotation (unreviewed entries).

Other members. Genes: ABOM_009259 (A0A1F7ZRR3)
